Organism: Calamus simplicifolius
Source: MapMan bin assignment (PLAZA 5.0)

Genes assigned to this bin (3):
- CALSI_Maker00018446
- CALSI_Maker00025269
- CALSI_Maker00050413

MapMan bin: Coenzyme metabolism > lipoic acid biosynthesis > lipoyltransferase
Identifier: 7.15.2
Parent bin: Coenzyme metabolism > lipoic acid biosynthesis
